Galactose metabolism in Lyngbya aestuarii BL J
Subsystem of EMBL GEMs Lyngbya aestuarii BL J, a genome-scale metabolic model of Lyngbya aestuarii BL J. It holds 5 reactions and 2 genes.
The model file names no subsystems; reactions are grouped by the subsystem or pathway that their identifiers have in BiGG, VMH, KEGG or MetaCyc, so a group may be only a fragment of its pathway.

- H2O + Lactose-6-phosphate => D-Glucose + D-Galactose 6-phosphate in the cytosol. 6-phospho-beta-galactosidase, encoded by WP_023065455.1.
- D-Galactose 6-phosphate <=> D-Tagatose 6-phosphate in the cytosol. Galactose-6-phosphate isomerase, no gene assigned.
- Alpha-D-Galactose 1-phosphate + H+ + UTP <=> Diphosphate + UDPgalactose in the cytosol. Galactose 1 phosphate uridylyltransferase (EC 2.7.7.64), encoded by WP_040483481.1.
- H2O + Tryptophanyl-beta-D-glucuronide => D-Glucuronate + H+ + L-Tryptophan in the cytosol. Beta-glucuronidase (tryptophanyl), no gene assigned.
- L-Tryptophan + UDP-D-glucuronate <=> UDP + Tryptophanyl-beta-D-glucuronide in the cytosol. Glucuronosyltransferase (tryptophanyl), no gene assigned.